# Glycolysis / Gluconeogenesis - Pogoniulus pusillus (red-fronted tinkerbird)
KEGG pathway ppus00010
Organism: Pogoniulus pusillus (red-fronted tinkerbird) (Eukaryotes > Animals > Birds > other Telluraves)
Genes are placed on KEGG's reference pathway by orthology. The organism may not use every step.
Only part of this genome's gene assignments is listed here.
Class: Metabolism > Carbohydrate metabolism

Glycolysis (Embden-Meyerhof pathway), glucose => pyruvate (module M00001, complete in this genome)
1) alpha-D-Glucose => alpha-D-Glucose 6-phosphate. ATP + alpha-D-Glucose <=> ADP + alpha-D-Glucose 6-phosphate (R01786, EC 2.7.1.1, 2.7.1.2). Catalysed by hexokinase: HK1 (135176227); glucokinase: GCK (135174067). Alternatively: alpha-D-Glucose + ADP <=> alpha-D-Glucose 6-phosphate + AMP (R09085, EC 2.7.1.147). Catalysed by ADP-dependent glucokinase: ADPGK (135182782).
2) alpha-D-Glucose 6-phosphate <=> D-Fructose 6-phosphate (R13199, EC 5.3.1.9). Catalysed by glucose-6-phosphate isomerase: GPI (135184291).
3) D-Fructose 6-phosphate => D-Fructose 1,6-bisphosphate. ATP + D-Fructose 6-phosphate <=> ADP + D-Fructose 1,6-bisphosphate (R00756, EC 2.7.1.11). Catalysed by 6-phosphofructokinase 1: PFKM (135173916), PFKL (135180477), PFKP (135185652).
4) D-Fructose 1,6-bisphosphate <=> Glycerone phosphate + D-Glyceraldehyde 3-phosphate (R01068, EC 4.1.2.13). Catalysed by fructose-bisphosphate aldolase, class I: 135174015, ALDOC (135187455), ALDOB (135193036).
5) Glycerone phosphate <=> D-Glyceraldehyde 3-phosphate. D-Glyceraldehyde 3-phosphate <=> Glycerone phosphate (R01015, EC 5.3.1.1). Catalysed by triosephosphate isomerase (TIM): TPI1 (135182091).
6) D-Glyceraldehyde 3-phosphate <=> 3-Phospho-D-glyceroyl phosphate. D-Glyceraldehyde 3-phosphate + Orthophosphate + NAD+ <=> 3-Phospho-D-glyceroyl phosphate + NADH + H+ (R01061, EC 1.2.1.12). Catalysed by glyceraldehyde 3-phosphate dehydrogenase (phosphorylating): GAPDH (135182106).
7) 3-Phospho-D-glyceroyl phosphate <=> 3-Phospho-D-glycerate. ATP + 3-Phospho-D-glycerate <=> ADP + 3-Phospho-D-glyceroyl phosphate (R01512, EC 2.7.2.3). Catalysed by phosphoglycerate kinase: PGK1 (135183986).
8) 3-Phospho-D-glycerate <=> 2-Phospho-D-glycerate. 2-Phospho-D-glycerate <=> 3-Phospho-D-glycerate (R01518, EC 5.4.2.11). Catalysed by 2,3-bisphosphoglycerate-dependent phosphoglycerate mutase: PGAM1 (135176016); bisphosphoglycerate/phosphoglycerate mutase: BPGM (135182048).
9) 2-Phospho-D-glycerate <=> Phosphoenolpyruvate. 2-Phospho-D-glycerate <=> Phosphoenolpyruvate + H2O (R00658, EC 4.2.1.11). Catalysed by enolase 1/2/3: ENO2 (135182087), ENO1 (135190453); enolase 4: ENO4 (135175896).
10) Phosphoenolpyruvate => Pyruvate. ATP + Pyruvate <=> ADP + Phosphoenolpyruvate (R00200, EC 2.7.1.40). Catalysed by pyruvate kinase: PKM (135182776).

Gluconeogenesis, oxaloacetate => fructose-6P (module M00003, complete in this genome)
1) Oxaloacetate => Phosphoenolpyruvate. GTP + Oxaloacetate <=> GDP + Phosphoenolpyruvate + CO2 (R00431, EC 4.1.1.32). Catalysed by phosphoenolpyruvate carboxykinase (GTP): PCK1 (135188157). Alternatively: ITP + Oxaloacetate <=> IDP + Phosphoenolpyruvate + CO2 (R00726, EC 4.1.1.32). Catalysed by phosphoenolpyruvate carboxykinase (GTP): PCK1.
2) Phosphoenolpyruvate <=> 2-Phospho-D-glycerate. Reaction R00658 (ENO2, ENO1, ENO4), as in step 9 of module M00001.
3) 2-Phospho-D-glycerate <=> 3-Phospho-D-glycerate. Reaction R01518 (PGAM1, BPGM), as in step 8 of module M00001.
4) 3-Phospho-D-glycerate <=> 3-Phospho-D-glyceroyl phosphate. Reaction R01512 (PGK1), as in step 7 of module M00001.
5) 3-Phospho-D-glyceroyl phosphate <=> D-Glyceraldehyde 3-phosphate. Reaction R01061 (GAPDH), as in step 6 of module M00001.
6) D-Glyceraldehyde 3-phosphate <=> Glycerone phosphate. Reaction R01015 (TPI1), as in step 5 of module M00001.
7) Glycerone phosphate + D-Glyceraldehyde 3-phosphate <=> D-Fructose 1,6-bisphosphate. Reaction R01068 (135174015, ALDOC, ALDOB), as in step 4 of module M00001.
8) D-Fructose 1,6-bisphosphate => D-Fructose 6-phosphate. Reaction R00762.

Pyruvate oxidation, pyruvate => acetyl-CoA (module M00307, complete in this genome)
1) Pyruvate + Thiamin diphosphate => 2-(alpha-Hydroxyethyl)thiamine diphosphate. Pyruvate + Thiamin diphosphate <=> 2-(alpha-Hydroxyethyl)thiamine diphosphate + CO2 (R00014, EC 1.2.4.1). Catalysed by pyruvate dehydrogenase E1 component subunit alpha: PDHA1 (135179920); pyruvate dehydrogenase E1 component subunit beta: PDHB (135182623).
2) 2-(alpha-Hydroxyethyl)thiamine diphosphate + Enzyme N6-(lipoyl)lysine <=> [Dihydrolipoyllysine-residue acetyltransferase] S-acetyldihydrolipoyllysine + Thiamin diphosphate (R03270, EC 1.2.4.1). Catalysed by pyruvate dehydrogenase E1 component subunit alpha: PDHA1; pyruvate dehydrogenase E1 component subunit beta: PDHB.
3) [Dihydrolipoyllysine-residue acetyltransferase] S-acetyldihydrolipoyllysine <=> Acetyl-CoA + Enzyme N6-(dihydrolipoyl)lysine. Acetyl-CoA + Enzyme N6-(dihydrolipoyl)lysine <=> CoA + [Dihydrolipoyllysine-residue acetyltransferase] S-acetyldihydrolipoyllysine (R02569, EC 2.3.1.12). Catalysed by pyruvate dehydrogenase E2 component (dihydrolipoyllysine-residue acetyltransferase): DLAT (135191074).
  Alternative to steps 1-3: Pyruvate => Acetyl-CoA. Pyruvate + CoA + NAD+ <=> Acetyl-CoA + CO2 + NADH + H+ (R00209, EC 1.2.1.104). Catalysed by pyruvate dehydrogenase E1 component subunit alpha: PDHA1; pyruvate dehydrogenase E1 component subunit beta: PDHB; dihydrolipoyl dehydrogenase: DLD (135174868); pyruvate dehydrogenase E2 component (dihydrolipoyllysine-residue acetyltransferase): DLAT.
4) Enzyme N6-(dihydrolipoyl)lysine <=> Enzyme N6-(lipoyl)lysine. Enzyme N6-(dihydrolipoyl)lysine + NAD+ <=> Enzyme N6-(lipoyl)lysine + NADH + H+ (R07618, EC 1.8.1.4). Catalysed by dihydrolipoyl dehydrogenase: DLD.

Further reactions
  alpha-D-Glucose <=> beta-D-Glucose (R01602, EC 5.1.3.3). Catalysed by aldose 1-epimerase: GALM (135176859).
  beta-D-Glucose => beta-D-Glucose 6-phosphate. ATP + beta-D-Glucose <=> ADP + beta-D-Glucose 6-phosphate (R01600, EC 2.7.1.1, 2.7.1.2). Catalysed by hexokinase: HK1; glucokinase: GCK.
  beta-D-Glucose <=> beta-D-Glucose 6-phosphate. beta-D-Glucose + ADP <=> beta-D-Glucose 6-phosphate + AMP (R09086, EC 2.7.1.147). Catalysed by ADP-dependent glucokinase: ADPGK.
  alpha-D-Glucose 6-phosphate => alpha-D-Glucose. alpha-D-Glucose 6-phosphate + H2O <=> alpha-D-Glucose + Orthophosphate (R01788, EC 3.1.3.9). Catalysed by glucose-6-phosphatase: G6PC2 (135186106), G6PC1 (135191630), G6PC3 (135191938).
  alpha-D-Glucose 6-phosphate <=> beta-D-Glucose 6-phosphate (R02739, EC 5.3.1.9). Catalysed by glucose-6-phosphate isomerase: GPI.
  alpha-D-Glucose 6-phosphate <=> beta-D-Fructose 6-phosphate (R02740, EC 5.3.1.9). Catalysed by glucose-6-phosphate isomerase: GPI.
  3-Phospho-D-glyceroyl phosphate <=> 2,3-Bisphospho-D-glycerate (R01662, EC 5.4.2.4). Catalysed by bisphosphoglycerate/phosphoglycerate mutase: BPGM.
  2,3-Bisphospho-D-glycerate <=> 3-Phospho-D-glycerate. 2,3-Bisphospho-D-glycerate + Protein histidine <=> 3-Phospho-D-glycerate + Protein N(tau)-phospho-L-histidine (R01516, EC 5.4.2.11). Catalysed by bisphosphoglycerate/phosphoglycerate mutase: BPGM.
  2,3-Bisphospho-D-glycerate => 2-Phospho-D-glycerate. 2,3-Bisphospho-D-glycerate + H2O <=> 2-Phospho-D-glycerate + Orthophosphate (R09532, EC 3.1.3.80). Catalysed by multiple inositol-polyphosphate phosphatase / 2,3-bisphosphoglycerate 3-phosphatase: MINPP1 (135176183).
  Acetate => Acetyl-CoA. ATP + Acetate + CoA <=> AMP + Diphosphate + Acetyl-CoA (R00235, EC 6.2.1.1). Catalysed by acetyl-CoA synthetase: ACSS1 (135186451), ACSS2 (135188084).
  Acetaldehyde <=> Acetate. Acetaldehyde + NAD+ + H2O <=> Acetate + NADH + H+ (R00710, EC 1.2.1.3). Catalysed by aldehyde dehydrogenase (NAD+): 135187309, ALDH3A2 (135187387), ALDH2 (135188933); aldehyde dehydrogenase family 9 member A1: ALDH9A1 (135177768); aldehyde dehydrogenase family 7 member A1: ALDH7A1 (135193223).
  Acetaldehyde <=> Acetate. Acetaldehyde + NADP+ + H2O <=> Acetate + NADPH + H+ (R00711, EC 1.2.1.5). Catalysed by aldehyde dehydrogenase (NAD(P)+): 135186002.
  (S)-Lactate <=> Pyruvate. (S)-Lactate + NAD+ <=> Pyruvate + NADH + H+ (R00703, EC 1.1.1.27). Catalysed by L-lactate dehydrogenase: LDHB (135182119), 135185974.
  Ethanol <=> Acetaldehyde. Ethanol + NADP+ <=> Acetaldehyde + NADPH + H+ (R00746, EC 1.1.1.2). Catalysed by alcohol dehydrogenase (NADP+): AKR1A1 (135177540).
  Ethanol <=> Acetaldehyde. Ethanol + NAD+ <=> Acetaldehyde + NADH + H+ (R00754, EC 1.1.1.1). Catalysed by S-(hydroxymethyl)glutathione dehydrogenase / alcohol dehydrogenase: 135177969.
  D-Glucose 1-phosphate <=> alpha-D-Glucose 6-phosphate (R00959, EC 5.4.2.2). Catalysed by phosphoglucomutase: PGM1 (135177284); phosphoglucomutase / phosphopentomutase: PGM2 (135178303).

Modules complete in this genome
  Glycolysis, core module involving three-carbon compounds (M00002)
  Gluconeogenesis, oxaloacetate => fructose-6P (M00003)
  Glycolysis (Embden-Meyerhof pathway), glucose => pyruvate (M00001)
  Pyruvate oxidation, pyruvate => acetyl-CoA (M00307)
